A KEGG organism pathway
Organism: Jatrophihabitans cynanchi (Prokaryotes > Bacteria > Actinomycetota > Jatrophihabitans)
Derived from the reference map by orthology, which does not show that the pathway is active here.
Only part of this genome's gene assignments is listed here.

Genes:
* M6B22_01745: polyribonucleotide nucleotidyltransferase [K00962; EC 2.7.7.8]
* ruvC (M6B22_20450): crossover junction endodeoxyribonuclease RuvC [K01159; EC 3.1.21.10]
* M6B22_12615: replicative DNA helicase [K02314; EC 5.6.2.3]
* M6B22_11275: CHC2 zinc finger domain-containing protein [K02316; EC 2.7.7.101]
* dnaG (M6B22_18170): DNA primase [K02316; EC 2.7.7.101]
* polA (M6B22_03195): DNA polymerase I [K02335; EC 2.7.7.7]
* dnaE (M6B22_20175): DNA polymerase III subunit alpha [K02337; EC 2.7.7.7]
* dnaN (M6B22_11935): DNA polymerase III subunit beta [K02338; EC 2.7.7.7]
* M6B22_17970: hypothetical protein [K02340; EC 2.7.7.7]
* M6B22_10345: DNA polymerase III subunit delta' [K02341; EC 2.7.7.7]
* M6B22_04450: DEDD exonuclease domain-containing protein [K02342; EC 2.7.7.7]
* M6B22_10955: DNA polymerase III subunit gamma and tau [K02343; EC 2.7.7.7]
* ssb (M6B22_05110): single-stranded DNA-binding protein [K03111]
* M6B22_07185: single-stranded DNA-binding protein [K03111]
* M6B22_12630: single-stranded DNA-binding protein [K03111]
* M6B22_18545: AAA family ATPase [K03546]
* M6B22_18540: exonuclease SbcCD subunit D [K03547]
* ruvA (M6B22_20460): Holliday junction branch migration protein RuvA [K03550]
* ruvB (M6B22_20465): Holliday junction branch migration DNA helicase RuvB [K03551; EC 5.6.2.4]
* recA (M6B22_01500): recombinase RecA [K03553]
* M6B22_01495: recombination regulator RecX [K03565]
* M6B22_21820: AAA family ATPase [K03581; EC 3.1.11.5]
* recO (M6B22_18120): DNA repair protein RecO [K03584]
* recF (M6B22_11940): DNA replication/repair protein RecF [K03629]
* recN (M6B22_21060): DNA repair protein RecN [K03631]
* M6B22_15020: RecQ family ATP-dependent DNA helicase [K03654; EC 5.6.2.4]
* recG (M6B22_03375): ATP-dependent DNA helicase RecG [K03655; EC 5.6.2.4]
* pcrA (M6B22_08380): DNA helicase PcrA [K03657; EC 5.6.2.4]
* M6B22_16745: ATP-dependent helicase [K03657; EC 5.6.2.4]
* M6B22_16800: UvrD-helicase domain-containing protein [K03657; EC 5.6.2.4]
* M6B22_20750: primosomal protein N' [K04066; EC 5.6.2.4]
* recR (M6B22_10940): recombination mediator RecR [K06187]

The pathway described above: Homologous recombination - Jatrophihabitans cynanchi
KEGG pathway jcy03440
Class: Genetic Information Processing > Replication and repair
